EMBL GEMs Solibacillus silvestris DSM 12223: Murein Recycling
Organism: Solibacillus silvestris DSM 12223
19 reactions and 10 genes.
The model file names no subsystems; reactions are grouped by the subsystem or pathway that their identifiers have in BiGG, VMH, KEGG or MetaCyc, so a group may be only a fragment of its pathway.

reaction | equation | compartment | EC | gene rule | PMID
ALAALAD: D-alanine-D-alanine dipeptidase | D-Alanyl-D-alanine + H2O => 2 D-Alanine | cytosol | 3.4.13.22 | WP_008408099.1 | -
LALGP: L-alanyl-gamma-L-glutamate peptidase | L-alanine-L-glutamate + H2O => L-Alanine + L-Glutamate | cytosol | 3.4.13.18 | WP_008404178.1 | -
MDDEP3pp: Murein D,D-endopeptidase (murein5px4p) (periplasm) | H2O + Two disacharide linked murein units, pentapeptide crosslinked tetrapeptide (A2pm->D-ala) (middle of chain) => Two linked disacharide pentapeptide and tetrapeptide murein units (uncrosslinked, middle of chain) | periplasm | - | WP_008407532.1 or WP_008408019.1 | -
MDDEP4pp: Murein D,D-endopeptidase (murein4px4px4p) (periplasm) | H2O + Three disacharide linked murein units (tetrapeptide crosslinked tetrapeptide (A2pm->D-ala) & tetrapeptide corsslinked tetrapeptide (A2pm->D-ala)) (middle of chain) => Three disacharide linked murein units (tetrapeptide crosslinked tetrapeptide (A2pm->D-ala), one uncrosslinked tetrapaptide) (middle of chain) | periplasm | - | WP_008407532.1 or WP_008408019.1 | -
MLTGY4pp: Murein lytic transglycosylase (murein4px4p4p) (periplasm) | Three disacharide linked murein units (tetrapeptide crosslinked tetrapeptide (A2pm->D-ala), one uncrosslinked tetrapaptide) (middle of chain) => N-Acetyl-D-glucosamine(anhydrous)N-Acetylmuramyl-tetrapeptide + Two disacharide linked murein units, tetrapeptide corsslinked tetrapeptide (A2pm->D-ala) (middle of chain) | periplasm | - | WP_008403569.1 | -
AGM4PCPpp: N-Acetyl-D-glucosamine(anhydrous)N-Acetylmuramyl-tetrapeptide L,D-carboxypeptidase (periplasmic) | N-Acetyl-D-glucosamine(anhydrous)N-Acetylmuramyl-tetrapeptide + H2O => D-Alanine + N-Acetyl-D-glucosamine(anhydrous)N-Acetylmuramyl-tripeptide | periplasm | - | - | -
AGM3PApp: N-Acetyl-D-glucosamine(anhydrous)N-Acetylmuramyl-tripeptide amidase (periplasm) | N-Acetyl-D-glucosamine(anhydrous)N-Acetylmuramyl-tripeptide + H2O => L-alanine-D-glutamate-meso-2,6-diaminoheptanedioate + N-Acetyl-D-glucosamine(anhydrous)N-Acetylmuramic acid | periplasm | - | - | -
AGM4Pt2pp: GlcNAc-anhMurNAc tetrapeptide transport in via proton symport (periplasm) | N-Acetyl-D-glucosamine(anhydrous)N-Acetylmuramyl-tetrapeptide [periplasm] + H+ [periplasm] => N-Acetyl-D-glucosamine(anhydrous)N-Acetylmuramyl-tetrapeptide [cytosol] + H+ [cytosol] | several | - | - | -
AGM4PH: N-Acetyl-D-glucosamine(anhydrous)N-Acetylmuramyl-tetrapeptide beta -1,4-N-acetylglucosaminidase | N-Acetyl-D-glucosamine(anhydrous)N-Acetylmuramyl-tetrapeptide + H2O => N-Acetyl-D-glucosamine + 1,6-anhydrous-N-Acetylmuramyl-tetrapeptide | cytosol | - | - | -
ACGAMK: N-acetylglucosamine kinase | N-Acetyl-D-glucosamine + ATP => N-Acetyl-D-glucosamine 6-phosphate + ADP + H+ | cytosol | 2.7.1.59 | - | -
AM4PCP: Anhydrous-N-Acetylmuramyl-tetrapeptide L,D-carboxypeptidase | 1,6-anhydrous-N-Acetylmuramyl-tetrapeptide + H2O => D-Alanine + 1,6-anhydrous-N-Acetylmuramyl-tripeptide | cytosol | - | WP_008408581.1 | -
AM3PA: Anhydrous-N-Acetylmuramyl-tripeptide amidase | 1,6-anhydrous-N-Acetylmuramyl-tripeptide + H2O => L-alanine-D-glutamate-meso-2,6-diaminoheptanedioate + 1,6-anhydrous-N-Acetylmuramate | cytosol | - | - | -
UM3PL: UDP-N-acetylmuramate:L-alanyl-gamma-D-glutamyl-meso-diaminopimelate ligase | L-alanine-D-glutamate-meso-2,6-diaminoheptanedioate + ATP + UDP-N-acetylmuramate => ADP + H+ + Phosphate + UDP-N-acetylmuramoyl-L-alanyl-D-gamma-glutamyl-meso-2,6-diaminopimelate | cytosol | - | - | -
ANHMK: 1,6-anhydrous-N-Acetylmuramate kinase | 1,6-anhydrous-N-Acetylmuramate + ATP + H2O => N-acetylmuramate 6-phosphate + ADP + H+ | cytosol | - | - | -
MDDEP1pp: Murein D,D-endopeptidase (murein4px4p) (periplasm) | H2O + Two disacharide linked murein units, tetrapeptide corsslinked tetrapeptide (A2pm->D-ala) (middle of chain) => Two linked disacharide tetrapeptide murein units (uncrosslinked, middle of chain) | periplasm | - | WP_008407532.1 or WP_008408019.1 | -
MLTGY1pp: Murein lytic transglycosylase (murein4p4p) (periplasm) | Two linked disacharide tetrapeptide murein units (uncrosslinked, middle of chain) => 2 N-Acetyl-D-glucosamine(anhydrous)N-Acetylmuramyl-tetrapeptide | periplasm | - | WP_008403569.1 | -
MLDEP2pp: Murein L,D-endopeptidase (murein5px3p) (periplasm) | H2O + Two disacharide linked murein units, pentapeptide corsslinked tripeptide (A2pm->A2pm) (middle of chain) => Two linked disacharide pentapeptide and tripeptide murein units (uncrosslinked, middle of chain) | periplasm | - | WP_008403203.1 or WP_008403227.1 or WP_008407790.1 or WP_008408339.1 | -
MLTGY2pp: Murein lytic transglycosylase (murein4p3p) (periplasm) | Two linked disacharide tetrapeptide and tripeptide murein units (uncrosslinked, middle of chain) => N-Acetyl-D-glucosamine(anhydrous)N-Acetylmuramyl-tripeptide + N-Acetyl-D-glucosamine(anhydrous)N-Acetylmuramyl-tetrapeptide | periplasm | - | WP_008403569.1 | -
MLTGY3pp: Murein lytic transglycosylase (murein3p3p) (periplasm) | Two linked disacharide tripeptide murein units (uncrosslinked, middle of chain) => 2 N-Acetyl-D-glucosamine(anhydrous)N-Acetylmuramyl-tripeptide | periplasm | - | WP_008403569.1 | -

Genes: WP_008408099.1, WP_008408581.1, WP_008404178.1, WP_008407532.1, WP_008408019.1, WP_008403203.1, WP_008403227.1, WP_008407790.1, WP_008408339.1, WP_008403569.1